Protoporphyrin-IX biosynthesis in Exophiala spinifera

Class: Porphyrin-containing compound metabolism. Proteins placed by automatic annotation (unreviewed entries).

Sub-pathway: 5-aminolevulinate from glycine
Step 1 of 1: 5-aminolevulinate synthase (EC 2.3.1.37). Genes: PV08_01070 (A0A0D2BPQ0)
  succinyl-CoA + glycine + H(+) = 5-aminolevulinate + CO2 + CoA [RHEA:12921]

Sub-pathway: coproporphyrinogen-III from 5-aminolevulinate
Step 1 of 4: porphobilinogen synthase (EC 4.2.1.24). Genes: PV08_11946 (A0A0D2ATJ5)
  2 5-aminolevulinate = porphobilinogen + 2 H2O + H(+) [RHEA:24064]
Step 4 of 4: uroporphyrinogen decarboxylase (EC 4.1.1.37). Genes: PV08_07604 (A0A0D2BU66)
  uroporphyrinogen III + 4 H(+) = coproporphyrinogen III + 4 CO2 [RHEA:19865]
  uroporphyrinogen I + 4 H(+) = coproporphyrinogen I + 4 CO2 [RHEA:31239]

Sub-pathway: protoporphyrin-IX from protoporphyrinogen-IX
Step 1 of 1: protoporphyrinogen oxidase (EC 1.3.3.4). Genes: PV08_07229 (A0A0D2B6Z4)
  protoporphyrinogen IX + 3 O2 = protoporphyrin IX + 3 H2O2 [RHEA:25576]

Not placed at a step:
Other members. Genes: PV08_05567 (A0A0D1YKM7), PV08_02072 (A0A0D2A9S8), PV08_10835 (A0A0D2BJT9)
